MapMan bin: amino acid metabolism > degradation > branched chain group > leucine;lipid metabolism > FA synthesis and FA elongation > acetyl CoA carboxylation > heteromeric complex > biotin carboxylase;lipid metabolism > FA synthesis and FA elongation > acetyl CoA carboxylation
Species: Chlamydomonas reinhardtii
Database: MapMan bin assignment (MapMan 3, JGI v5.5)
Parent bin: amino acid metabolism > degradation > branched chain group > leucine;lipid metabolism > FA synthesis and FA elongation > acetyl CoA carboxylation > heteromeric complex > biotin carboxylase;lipid metabolism > FA synthesis and FA elongation

Genes assigned to this bin (1):
- CHLRE_08g359350v5 (uncharacterized protein)
